Organism: Neoluteolibacter luteus. Proteins placed by automatic annotation (unreviewed entries).

Sub-pathway: 3-deoxy-D-manno-octulosonate from D-ribulose 5-phosphate
Step 2 of 3: 3-deoxy-8-phosphooctulonate synthase (EC 2.5.1.55). Genes: kdsA (HHL09_16070, A0A858RM25)
  D-arabinose 5-phosphate + phosphoenolpyruvate + H2O = 3-deoxy-alpha-D-manno-2-octulosonate-8-phosphate + phosphate [RHEA:14053]

Pathway: 3-deoxy-D-manno-octulosonate biosynthesis (carbohydrate biosynthesis) in Neoluteolibacter luteus.
